L-lysine degradation via saccharopine pathway in Naja naja

Class: Amino-acid degradation. Proteins placed by automatic annotation (unreviewed entries).

Other members. Genes: DLST (A0A8C6YD93)
